Organism: Mycoplasmopsis bovirhinis. Proteins placed by automatic annotation (unreviewed entries).

Member: glucose-6-phosphate isomerase (EC 5.3.1.9). Genes: pgi_3 (NCTC10118_00238, A0A449AD66)
  alpha-D-glucose 6-phosphate = beta-D-fructose 6-phosphate [RHEA:11816]
Member: triose-phosphate isomerase (EC 5.3.1.1). Genes: tpiA (NCTC10118_00689, A0A449AF67)
  D-glyceraldehyde 3-phosphate = dihydroxyacetone phosphate [RHEA:18585]

Pathway: gluconeogenesis (carbohydrate biosynthesis) in Mycoplasmopsis bovirhinis.
